# Aminobenzoate degradation - Weissella soli
KEGG pathway wso00627
Organism: Weissella soli (Prokaryotes > Bacteria > Bacilli > Weissella)
Genes are placed on KEGG's reference pathway by orthology. The organism may not use every step.
Only part of this genome's gene assignments is listed here.
Class: Metabolism > Xenobiotics biodegradation and metabolism

Reactions:
- Benzoyl phosphate => Benzoate. Benzoyl phosphate + H2O <=> Benzoate + Orthophosphate (R01421, EC 3.6.1.7). Catalysed by acylphosphatase: acyP (WSWS_01570).
